One subsystem of EMBL GEMs Nocardia donostiensis W9944, a genome-scale metabolic model of Nocardia donostiensis W9944: 14 reactions and 14 genes.
The model file names no subsystems; reactions are grouped by the subsystem or pathway that their identifiers have in BiGG, VMH, KEGG or MetaCyc, so a group may be only a fragment of its pathway.

1. Acetolactate synthase, EC 2.2.1.6
   H+ + 2 Pyruvate -> (S)-2-Acetolactate + CO2  (cytosol)
   Genes: WP_077115429.1 or (WP_077115816.1 and WP_077115817.1)

2. Dihydroxy-acid dehydratase (2,3-dihydroxy-3-methylbutanoate), EC 4.2.1.9
   (R)-2,3-Dihydroxy-3-methylbutanoate -> 3-Methyl-2-oxobutanoate + H2O  (cytosol)
   Genes: WP_077115815.1 or WP_081514803.1

3. 2-isopropylmalate synthase, EC 2.3.3.13
   3-Methyl-2-oxobutanoate + Acetyl-CoA + H2O -> 3-Carboxy-3-hydroxy-4-methylpentanoate + Coenzyme A + H+  (cytosol)
   Genes: WP_077118773.1 or WP_081513977.1

4. 2-isopropylmalate hydratase, EC 4.2.1.33
   2-Isopropylmaleate + H2O <-> 3-Carboxy-3-hydroxy-4-methylpentanoate  (cytosol)
   Genes: WP_077115833.1 and WP_077115834.1

5. Valine transaminase, EC 2.6.1.6
   2-Oxoglutarate + L-Valine <-> 3-Methyl-2-oxobutanoate + L-Glutamate  (cytosol)
   Genes: WP_077121644.1

6. Isoleucine transaminase, EC 2.6.1.42
   2-Oxoglutarate + L-Isoleucine <-> (S)-3-Methyl-2-oxopentanoate + L-Glutamate  (cytosol)
   Genes: WP_077121644.1

7. Leucine transaminase, EC 2.6.1.67
   2-Oxoglutarate + L-Leucine <-> 4-Methyl-2-oxopentanoate + L-Glutamate  (cytosol)
   Genes: WP_077121644.1

8. 3-isopropylmalate dehydrogenase, EC 1.1.1.85
   3-Carboxy-2-hydroxy-4-methylpentanoate + Nicotinamide adenine dinucleotide -> 3-Carboxy-4-methyl-2-oxopentanoate + H+ + Nicotinamide adenine dinucleotide - reduced  (cytosol)
   Genes: WP_077115827.1

9. 2-Oxo-4-methyl-3-carboxypentanoate decarboxylation, EC 1.1.1.85
   3-Carboxy-4-methyl-2-oxopentanoate + H+ -> 4-Methyl-2-oxopentanoate + CO2  (cytosol)
   Genes: none (spontaneous)

10. 3-isopropylmalate dehydratase, EC 4.2.1.33
   3-Carboxy-2-hydroxy-4-methylpentanoate <-> 2-Isopropylmaleate + H2O  (cytosol)
   Genes: WP_077115833.1 and WP_077115834.1

11. L-threonine deaminase, EC 4.3.1.19
   L-Threonine -> 2-Oxobutanoate + Ammonium  (cytosol)
   Genes: WP_077119192.1 or WP_077119832.1

12. 2-aceto-2-hydroxybutanoate synthase, EC 2.2.1.6
   2-Oxobutanoate + H+ + Pyruvate -> (S)-2-Aceto-2-hydroxybutanoate + CO2  (cytosol)

13. Ketol-acid reductoisomerase (2-Acetolactate), EC 1.1.1.86
   (S)-2-Aceto-2-hydroxybutanoate + H+ + Nicotinamide adenine dinucleotide phosphate - reduced <-> (R)-2,3-Dihydroxy-3-methylpentanoate + Nicotinamide adenine dinucleotide phosphate  (cytosol)
   Genes: WP_077115818.1

14. Dihydroxy-acid dehydratase (2,3-dihydroxy-3-methylpentanoate), EC 4.2.1.9
   (R)-2,3-Dihydroxy-3-methylpentanoate -> (S)-3-Methyl-2-oxopentanoate + H2O  (cytosol)
   Genes: WP_077115815.1

Subsystem: Valine, leucine, and isoleucine metabolism